EMBL GEMs Granulosicoccus antarcticus IMCC3135: Transport, Inner Membrane (part 1 of 2)
Organism: Granulosicoccus antarcticus IMCC3135
169 reactions and 136 genes.
The model file names no subsystems; reactions are grouped by the subsystem or pathway that their identifiers have in BiGG, VMH, KEGG or MetaCyc, so a group may be only a fragment of its pathway.

- 1,2-Diacyl-sn-glycerol (dihexadec-9-enoyl, n-C16:1) [periplasm] -> 1,2-Diacyl-sn-glycerol (dihexadec-9-enoyl, n-C16:1) [cytosol]. 1,2 diacylglycerol transport via flipping (periplasm to cytoplasm, n-C16:1), no gene assigned.
- 1,2-Diacyl-sn-glycerol (dioctadec-11-enoyl, n-C18:1) [periplasm] -> 1,2-Diacyl-sn-glycerol (dioctadec-11-enoyl, n-C18:1) [cytosol]. 1,2 diacylglycerol transport via flipping (periplasm to cytoplasm, n-C18:1), no gene assigned.
- 2-Acyl-sn-glycero-3-phosphoethanolamine (n-C12:0) [periplasm] -> 2-Acyl-sn-glycero-3-phosphoethanolamine (n-C12:0) [cytosol]. 2-Acyl-sn-glycero-3-phosphoethanolamine (n-C12:0) transporter via facilitated diffusion (periplasm), no gene assigned.
- 2-Acyl-sn-glycero-3-phosphoethanolamine (n-C14:0) [periplasm] -> 2-Acyl-sn-glycero-3-phosphoethanolamine (n-C14:0) [cytosol]. 2-Acyl-sn-glycero-3-phosphoethanolamine (n-C14:0) transporter via facilitated diffusion (periplasm), no gene assigned.
- 2-Acyl-sn-glycero-3-phosphoethanolamine (n-C14:1) [periplasm] -> 2-Acyl-sn-glycero-3-phosphoethanolamine (n-C14:1) [cytosol]. 2-Acyl-sn-glycero-3-phosphoethanolamine (n-C14:1) transporter via facilitated diffusion (periplasm), no gene assigned.
- 2-Acyl-sn-glycero-3-phosphoethanolamine (n-C16:0) [periplasm] -> 2-Acyl-sn-glycero-3-phosphoethanolamine (n-C16:0) [cytosol]. 2-Acyl-sn-glycero-3-phosphoethanolamine (n-C16:0) transporter via facilitated diffusion (periplasm), no gene assigned.
- 2-Acyl-sn-glycero-3-phosphoethanolamine (n-C16:1) [periplasm] -> 2-Acyl-sn-glycero-3-phosphoethanolamine (n-C16:1) [cytosol]. 2-Acyl-sn-glycero-3-phosphoethanolamine (n-C16:1) transporter via facilitated diffusion (periplasm), no gene assigned.
- 2-Acyl-sn-glycero-3-phosphoethanolamine (n-C18:0) [periplasm] -> 2-Acyl-sn-glycero-3-phosphoethanolamine (n-C18:0) [cytosol]. 2-Acyl-sn-glycero-3-phosphoethanolamine (n-C18:0) transporter via facilitated diffusion (periplasm), no gene assigned.
- 2-Acyl-sn-glycero-3-phosphoethanolamine (n-C18:1) [periplasm] -> 2-Acyl-sn-glycero-3-phosphoethanolamine (n-C18:1) [cytosol]. 2-Acyl-sn-glycero-3-phosphoethanolamine (n-C18:1) transporter via facilitated diffusion (periplasm), no gene assigned.
- 2-Acyl-sn-glycero-3-phosphoglycerol (n-C12:0) [periplasm] -> 2-Acyl-sn-glycero-3-phosphoglycerol (n-C12:0) [cytosol]. 2-Acyl-sn-glycero-3-phosphoglycerol (n-C12:0) transporter via facilitated diffusion (periplasm), no gene assigned.
- 2-Acyl-sn-glycero-3-phosphoglycerol (n-C14:0) [periplasm] -> 2-Acyl-sn-glycero-3-phosphoglycerol (n-C14:0) [cytosol]. 2-Acyl-sn-glycero-3-phosphoglycerol (n-C14:0) transporter via facilitated diffusion (periplasm), no gene assigned.
- 2-Acyl-sn-glycero-3-phosphoglycerol (n-C14:1) [periplasm] -> 2-Acyl-sn-glycero-3-phosphoglycerol (n-C14:1) [cytosol]. 2-Acyl-sn-glycero-3-phosphoglycerol (n-C14:1) transporter via facilitated diffusion (periplasm), no gene assigned.
- 2-Acyl-sn-glycero-3-phosphoglycerol (n-C16:0) [periplasm] -> 2-Acyl-sn-glycero-3-phosphoglycerol (n-C16:0) [cytosol]. 2-Acyl-sn-glycero-3-phosphoglycerol (n-C16:0) transporter via facilitated diffusion (periplasm), no gene assigned.
- 2-Acyl-sn-glycero-3-phosphoglycerol (n-C16:1) [periplasm] -> 2-Acyl-sn-glycero-3-phosphoglycerol (n-C16:1) [cytosol]. 2-Acyl-sn-glycero-3-phosphoglycerol (n-C16:1) transporter via facilitated diffusion (periplasm), no gene assigned.
- 2-Acyl-sn-glycero-3-phosphoglycerol (n-C18:0) [periplasm] -> 2-Acyl-sn-glycero-3-phosphoglycerol (n-C18:0) [cytosol]. 2-Acyl-sn-glycero-3-phosphoglycerol (n-C18:0) transporter via facilitated diffusion (periplasm), no gene assigned.
- 2-Acyl-sn-glycero-3-phosphoglycerol (n-C18:1) [periplasm] -> 2-Acyl-sn-glycero-3-phosphoglycerol (n-C18:1) [cytosol]. 2-Acyl-sn-glycero-3-phosphoglycerol (n-C18:1) transporter via facilitated diffusion (periplasm), no gene assigned.
- H+ [periplasm] + 2-Dehydro-D-gluconate [periplasm] -> H+ [cytosol] + 2-Dehydro-D-gluconate [cytosol]. 2DHGLCNkt tpp, no gene assigned.
- 3-Hydroxypropanoate [cytosol] + H+ [cytosol] -> 3-Hydroxypropanoate [periplasm] + H+ [periplasm]. 3-hydroxypropionate transport via proton symport (periplasm), no gene assigned.
- H+ [periplasm] + 3-Methylbutanoic acid [periplasm] -> H+ [cytosol] + 3-Methylbutanoic acid [cytosol]. H+/Isovalerate symport (periplasm), encoded by WP_088918312.1.
- Sodium [periplasm] + 3-Methylbutanoic acid [periplasm] -> Sodium [cytosol] + 3-Methylbutanoic acid [cytosol]. Na+/Isovalerate symport (periplasm), encoded by WP_088918312.1.
- H+ [periplasm] + 4-Hydroxybenzaldehyde [periplasm] -> H+ [cytosol] + 4-Hydroxybenzaldehyde [cytosol]. 4-hydroxybenzoaldehyde transport in via proton symport  (periplasm), no gene assigned.
- H+ [periplasm] + 4-Hydroxyphenylacetate [periplasm] -> H+ [cytosol] + 4-Hydroxyphenylacetate [cytosol]. 4 hydroxyphenylacetate transport in via proton symport periplasm, encoded by WP_088919128.1.
- Acetoacetate [periplasm] + H+ [periplasm] <-> Acetoacetate [cytosol] + H+ [cytosol]. Acetoacetate transport via proton symport  (periplasm), encoded by WP_088918730.1.
- Acetaldehyde [periplasm] <-> Acetaldehyde [cytosol]. Acetaldehyde reversible transport (periplasm), spontaneous (no gene).
- O-Acetyl-L-serine [cytosol] -> O-Acetyl-L-serine [periplasm]. O-Acetyl-L-serine export via facilitated transport, encoded by WP_088920681.1.
- Acetate [periplasm] + H+ [periplasm] <-> Acetate [cytosol] + H+ [cytosol]. Acetate reversible transport via proton symport (periplasm), encoded by WP_088918312.1.
- Acetate [periplasm] + Sodium [periplasm] <-> Acetate [cytosol] + Sodium [cytosol]. Na+/Acetate symport (periplasm), encoded by WP_088918312.1.
- ATP [cytosol] + H2O [cytosol] + D-Alanyl-D-alanine [periplasm] -> ADP [cytosol] + D-Alanyl-D-alanine [cytosol] + H+ [cytosol] + Phosphate [cytosol]. D-alanyl-D-alanine (DalaDala) transport via ABC system (periplasm), encoded by (WP_088915844.1 and WP_088915846.1 and WP_088915847.1 and WP_088915848.1 and WP_088921621.1) or (WP_088917221.1 and WP_088917222.1 and WP_088917223.1 and WP_088917224.1 and WP_088921750.1).
- L-Alanine [periplasm] + H+ [periplasm] -> L-Alanine [cytosol] + H+ [cytosol]. L-alanine transport in via proton symport (periplasm), no gene assigned.
- Arsenite [cytosol] + Sodium [periplasm] -> Sodium [cytosol] + Arsenite [periplasm]. Arsenite transporter via sodium antiport (periplasm), encoded by WP_088920947.1.
- ATP [cytosol] + H2O [cytosol] + L-Aspartate [periplasm] -> ADP [cytosol] + L-Aspartate [cytosol] + H+ [cytosol] + Phosphate [cytosol]. L-aspartate transport via ABC system (periplasm) (EC 3.6.3.21), encoded by WP_088917150.1 and WP_088917151.1 and WP_088917152.1 and WP_088917153.1.
- L-Aspartate [periplasm] + H+ [periplasm] -> L-Aspartate [cytosol] + H+ [cytosol]. L-aspartate transport in via proton symport (periplasm), encoded by WP_088920913.1.
- H+ [periplasm] + Butanol [periplasm] <-> H+ [cytosol] + Butanol [cytosol]. Butanol transport via proton symport (periplasm), no gene assigned.
- ATP [cytosol] + H2O [cytosol] + Butanesulfonate [periplasm] -> ADP [cytosol] + Butanesulfonate [cytosol] + H+ [cytosol] + Phosphate [cytosol]. Butanesulfonate transport via ABC system (periplasm), encoded by WP_088918881.1 and WP_088918882.1 and WP_088921921.1.
- Butyrate (n-C4:0) [periplasm] + H+ [periplasm] <-> Butyrate (n-C4:0) [cytosol] + H+ [cytosol]. Butyrate transport via proton symport, reversible (periplasm), encoded by WP_088918312.1 or WP_088918730.1.
- Butyrate (n-C4:0) [periplasm] + Sodium [periplasm] -> Butyrate (n-C4:0) [cytosol] + Sodium [cytosol]. Butyrate transport via sodium symport (periplasm), encoded by WP_088918312.1.
- H+ [periplasm] + Benzyl alcohol [periplasm] -> H+ [cytosol] + Benzyl alcohol [cytosol]. Benzyl alcohol transport in via proton symport (periplasm), no gene assigned.
- ATP [cytosol] + H2O [cytosol] + Calcium [periplasm] -> ADP [cytosol] + Calcium [cytosol] + H+ [cytosol] + Phosphate [cytosol]. Calcium transport via ABC system (periplasm) (EC 3.6.3.8), encoded by WP_088918786.1 or WP_088921906.1.
- ATP [cytosol] + H2O [cytosol] + Cys-Gly [periplasm] -> ADP [cytosol] + Cys-Gly [cytosol] + H+ [cytosol] + Phosphate [cytosol]. L-Cysteinylglycine (Cys-Gly) transport via ABC system (periplasm), encoded by WP_088915844.1 and WP_088915846.1 and WP_088915847.1 and WP_088915848.1 and WP_088921621.1.
- Choline [periplasm] + H+ [periplasm] -> Choline [cytosol] + H+ [cytosol]. Choline transport via proton symport (periplasm), encoded by WP_088922180.1.
- Phosphoenolpyruvate [cytosol] + N,N'-diacetylchitobiose [periplasm] -> Diacetylchitobiose-6-phosphate [cytosol] + Pyruvate [cytosol]. Chitobiose transport via PEP:Pyr PTS (periplasm), encoded by WP_088920766.1.
- H+ [periplasm] + Pyruvate [periplasm] <-> H+ [cytosol] + Pyruvate [cytosol]. Pyruvate reversible transport via proton symport (periplasm), encoded by WP_088918312.1.
- CO2 [periplasm] <-> CO2 [cytosol]. CO2 transporter via diffusion (periplasm), spontaneous (no gene).
- H+ [periplasm] + 1-deoxy-D-xylulose [periplasm] -> 1-deoxy-D-xylulose [cytosol] + H+ [cytosol]. 1-deoxy-d-xyluose transport, no gene assigned.
- ATP [cytosol] + H2O [cytosol] + Ethanesulfonate [periplasm] -> ADP [cytosol] + Ethanesulfonate [cytosol] + H+ [cytosol] + Phosphate [cytosol]. Ethanesulfonate transport via ABC system (periplasm), encoded by WP_088915793.1 and WP_088916000.1 and WP_088917795.1.
- Ethanol [periplasm] <-> Ethanol [cytosol]. Ethanol reversible transport via diffusion (periplasm), spontaneous (no gene).
- ATP [cytosol] + Coenzyme A [cytosol] + H+ [periplasm] + Isobutyrate [periplasm] -> AMP [cytosol] + H+ [cytosol] + Diphosphate [cytosol] + Isobutyryl-CoA [cytosol]. Fatty-acid--CoA ligase (isobutanoate transport via vectoral Co-A coupling), encoded by WP_088918723.1.
- ATP [cytosol] + Coenzyme A [cytosol] + Butyrate (n-C4:0) [periplasm] + H+ [periplasm] -> AMP [cytosol] + Butanoyl-CoA [cytosol] + H+ [cytosol] + Diphosphate [cytosol]. Fatty-acid--CoA ligase (butanoate transport via vectoral Co-A coupling), encoded by WP_088918723.1.
- ATP [cytosol] + Coenzyme A [cytosol] + H+ [periplasm] + 3-Methylbutanoic acid [periplasm] -> AMP [cytosol] + H+ [cytosol] + Diphosphate [cytosol] + Isovaleryl-CoA [cytosol]. Fatty-acid--CoA ligase (isovalerate transport via vectoral Co-A coupling), encoded by WP_088918723.1.
- Formaldehyde [periplasm] <-> Formaldehyde [cytosol]. Formaldehyde transport via diffusion (periplasm), spontaneous (no gene).
- GTP [cytosol] + H2O [cytosol] + Fe2+ [periplasm] -> Fe2+ [cytosol] + GDP [cytosol] + H+ [cytosol] + Phosphate [cytosol]. Iron (II) transport via ABC system (GTP) (periplasm), encoded by WP_088917571.1.
- GTP [cytosol] + H2O [cytosol] + Fe3+ [periplasm] -> Fe3+ [cytosol] + GDP [cytosol] + H+ [cytosol] + Phosphate [cytosol]. Iron (III) transport via ABC system (GTP) (periplasm), encoded by WP_088917571.1.
- ATP [cytosol] + Enterochelin [cytosol] + H2O [cytosol] -> ADP [cytosol] + H+ [cytosol] + Phosphate [cytosol] + Enterochelin [periplasm]. Enterochelin transport2 via ABC system periplasm, encoded by WP_088920789.1.
- Enterochelin [cytosol] + H+ [periplasm] -> H+ [cytosol] + Enterochelin [periplasm]. Enterochelin transport (secretion), encoded by WP_088919158.1.
- ATP [cytosol] + H2O [cytosol] + Ferrioxamine-E-fe [periplasm] -> ADP [cytosol] + H+ [cytosol] + Phosphate [cytosol] + Ferrioxamine-E-fe [cytosol]. Ferrioxamine E fe transport via ABC system periplasm, no gene assigned.
- Ferrioxamine-E [periplasm] <-> Ferrioxamine-E [cytosol]. Ferrioxamine E facilitated transport periplasm, no gene assigned.
- Formamide [cytosol] <-> Formamide [periplasm]. Formamide transport, no gene assigned.
- L-Fucose [periplasm] + H+ [periplasm] <-> L-Fucose [cytosol] + H+ [cytosol]. L-fucose transport via proton symport (periplasm), no gene assigned.
- ATP [cytosol] + H2O [cytosol] + Sn-Glycero-3-phosphocholine [periplasm] -> ADP [cytosol] + Sn-Glycero-3-phosphocholine [cytosol] + H+ [cytosol] + Phosphate [cytosol]. Sn-glycerol-3-phosphocholine transport via ABC system (periplasm), encoded by (WP_088916992.1 and WP_088917966.1 and WP_088917967.1 and WP_088921824.1) or (WP_088917965.1 and WP_088917966.1 and WP_088917967.1 and WP_088921824.1) or (WP_088917966.1 and WP_088917967.1 and WP_088918944.1 and WP_088921824.1) or (WP_088917966.1 and WP_088917967.1 and WP_088919375.1 and WP_088921824.1) or (WP_088917966.1 and WP_088917967.1 and WP_088919441.1 and WP_088921824.1).
- ATP [cytosol] + H2O [cytosol] + Sn-Glycero-3-phosphoethanolamine [periplasm] -> ADP [cytosol] + Sn-Glycero-3-phosphoethanolamine [cytosol] + H+ [cytosol] + Phosphate [cytosol]. Sn-glycerol-3-phosphoethanolamine transport via ABC system (periplasm), encoded by (WP_088916992.1 and WP_088917966.1 and WP_088917967.1 and WP_088921824.1) or (WP_088917965.1 and WP_088917966.1 and WP_088917967.1 and WP_088921824.1) or (WP_088917966.1 and WP_088917967.1 and WP_088918944.1 and WP_088921824.1) or (WP_088917966.1 and WP_088917967.1 and WP_088919375.1 and WP_088921824.1) or (WP_088917966.1 and WP_088917967.1 and WP_088919441.1 and WP_088921824.1).
- ATP [cytosol] + H2O [cytosol] + Glycerophosphoglycerol [periplasm] -> ADP [cytosol] + Glycerophosphoglycerol [cytosol] + H+ [cytosol] + Phosphate [cytosol]. Sn-glycerol-3-phosphoglycerol transport via ABC system (periplasm), encoded by (WP_088916992.1 and WP_088917966.1 and WP_088917967.1 and WP_088921824.1) or (WP_088917965.1 and WP_088917966.1 and WP_088917967.1 and WP_088921824.1) or (WP_088917966.1 and WP_088917967.1 and WP_088918944.1 and WP_088921824.1) or (WP_088917966.1 and WP_088917967.1 and WP_088919375.1 and WP_088921824.1) or (WP_088917966.1 and WP_088917967.1 and WP_088919441.1 and WP_088921824.1).
- ATP [cytosol] + H2O [cytosol] + Sn-Glycero-3-phospho-1-inositol [periplasm] -> ADP [cytosol] + Sn-Glycero-3-phospho-1-inositol [cytosol] + H+ [cytosol] + Phosphate [cytosol]. Sn-glycerol-3-phosphoethanolamine transport via ABC system (periplasm), encoded by (WP_088916992.1 and WP_088917966.1 and WP_088917967.1 and WP_088921824.1) or (WP_088917965.1 and WP_088917966.1 and WP_088917967.1 and WP_088921824.1) or (WP_088917966.1 and WP_088917967.1 and WP_088918944.1 and WP_088921824.1) or (WP_088917966.1 and WP_088917967.1 and WP_088919375.1 and WP_088921824.1) or (WP_088917966.1 and WP_088917967.1 and WP_088919441.1 and WP_088921824.1).
- ATP [cytosol] + H2O [cytosol] + Glycerophosphoserine [periplasm] -> ADP [cytosol] + Glycerophosphoserine [cytosol] + H+ [cytosol] + Phosphate [cytosol]. Sn-glycerol-3-phosphoserine transport via ABC system (periplasm), encoded by (WP_088916992.1 and WP_088917966.1 and WP_088917967.1 and WP_088921824.1) or (WP_088917965.1 and WP_088917966.1 and WP_088917967.1 and WP_088921824.1) or (WP_088917966.1 and WP_088917967.1 and WP_088918944.1 and WP_088921824.1) or (WP_088917966.1 and WP_088917967.1 and WP_088919375.1 and WP_088921824.1) or (WP_088917966.1 and WP_088917967.1 and WP_088919441.1 and WP_088921824.1).
- ATP [cytosol] + H2O [cytosol] + D-Galactose [periplasm] -> ADP [cytosol] + D-Galactose [cytosol] + H+ [cytosol] + Phosphate [cytosol]. D-galactose transport via ABC system (periplasm) (EC 3.6.3.17), encoded by (WP_088917280.1 and WP_088920439.1 and WP_088921761.1) or (WP_088918507.1 and WP_088919410.1 and WP_088919411.1) or (WP_088917278.1 and WP_088917279.1 and WP_088917280.1 and WP_088921761.1) or (WP_088917278.1 and WP_088917279.1 and WP_088917280.1 and WP_088921812.1).
- L-Galactonate [periplasm] + H+ [periplasm] -> L-Galactonate [cytosol] + H+ [cytosol]. L-galactonate transport via proton symport (periplasm), encoded by WP_088917010.1.
- D-Galactonate [periplasm] + H+ [periplasm] -> D-Galactonate [cytosol] + H+ [cytosol]. D-galactonate transport via proton symport (periplasm), no gene assigned.
- D-Galactarate [periplasm] + H+ [periplasm] <-> D-Galactarate [cytosol] + H+ [cytosol]. D-galactarte transport via proton symport, reversible (periplasm), no gene assigned.
- Phosphoenolpyruvate [cytosol] + Galactitol [periplasm] -> Galactitol 1-phosphate [cytosol] + Pyruvate [cytosol]. Galactitol transport via PEP:Pyr PTS (periplasm), no gene assigned.
- ATP [cytosol] + H2O [cytosol] + D-Glucose [periplasm] -> ADP [cytosol] + D-Glucose [cytosol] + H+ [cytosol] + Phosphate [cytosol]. D-glucose transport via ABC system (periplasm) (EC 3.6.3.17), encoded by (WP_088918507.1 and WP_088919410.1 and WP_088919411.1) or (WP_088918618.1 and WP_088918951.1 and WP_088918952.1 and WP_088918953.1).
- ATP [cytosol] + H2O [cytosol] + L-Glutamine [periplasm] -> ADP [cytosol] + L-Glutamine [cytosol] + H+ [cytosol] + Phosphate [cytosol]. L-glutamine transport via ABC system (periplasm) (EC 3.6.3.21), encoded by (WP_088918501.1 and WP_088919415.1) or (WP_088919415.1 and WP_088921034.1 and WP_088921745.1).
- ATP [cytosol] + H2O [cytosol] + L-Glutamate [periplasm] -> ADP [cytosol] + L-Glutamate [cytosol] + H+ [cytosol] + Phosphate [cytosol]. L-glutamate transport via ABC system (periplasm) (EC 3.6.3.21), encoded by WP_088917150.1 and WP_088917151.1 and WP_088917152.1 and WP_088917153.1.
- L-Glutamate [periplasm] + H+ [periplasm] <-> L-Glutamate [cytosol] + H+ [cytosol]. L-glutamate transport via proton symport, reversible (periplasm), encoded by WP_088920913.1.
- ATP [cytosol] + H2O [cytosol] + Glycine betaine [periplasm] -> ADP [cytosol] + Glycine betaine [cytosol] + H+ [cytosol] + Phosphate [cytosol]. Glycine betaine transport via ABC system (periplasm), encoded by WP_088916534.1 and WP_088921676.1 and WP_088921677.1.
- ATP [cytosol] + H2O [cytosol] + Glycerol 2-phosphate [periplasm] -> ADP [cytosol] + Glycerol 2-phosphate [cytosol] + H+ [cytosol] + Phosphate [cytosol]. Sn-Glycerol 2-phosphate transport via ABC system (periplasm), encoded by (WP_088916992.1 and WP_088917966.1 and WP_088917967.1 and WP_088921824.1) or (WP_088917966.1 and WP_088917967.1 and WP_088918944.1 and WP_088921824.1) or (WP_088917966.1 and WP_088917967.1 and WP_088919441.1 and WP_088921824.1).
- ATP [cytosol] + H2O [cytosol] + Glycerol 3-phosphate [periplasm] -> ADP [cytosol] + Glycerol 3-phosphate [cytosol] + H+ [cytosol] + Phosphate [cytosol]. Sn-Glycerol 3-phosphate transport via ABC system (periplasm) (EC 3.6.3.20), encoded by (WP_088916992.1 and WP_088917966.1 and WP_088917967.1 and WP_088921824.1) or (WP_088917965.1 and WP_088917966.1 and WP_088917967.1 and WP_088921824.1) or (WP_088917966.1 and WP_088917967.1 and WP_088918944.1 and WP_088921824.1) or (WP_088917966.1 and WP_088917967.1 and WP_088919375.1 and WP_088921824.1) or (WP_088917966.1 and WP_088917967.1 and WP_088919441.1 and WP_088921824.1).
- Glycerol [cytosol] <-> Glycerol [periplasm]. Glycerol transport via channel (periplasm), spontaneous (no gene).
- H2O [periplasm] <-> H2O [cytosol]. H2O transport via diffusion (periplasm), encoded by WP_088918911.1 (can also be spontaneous).
- Hydrogen sulfide [cytosol] -> Hydrogen sulfide [periplasm]. H2s transport (periplasm), spontaneous (no gene).
- 3-hydroxycinnamic acid [periplasm] + H+ [periplasm] <-> 3-hydroxycinnamic acid [cytosol] + H+ [cytosol]. 3-hydroxycinnamic acid transport via proton symport, reversible (periplasm), encoded by WP_088919414.1.
- H+ [periplasm] + Hexanoate (n-C6:0) [periplasm] <-> H+ [cytosol] + Hexanoate (n-C6:0) [cytosol]. Hexanoate transport via proton symport, reversible (periplasm), encoded by WP_088918730.1.
- ATP [cytosol] + H2O [cytosol] + L-Histidine [periplasm] -> ADP [cytosol] + H+ [cytosol] + L-Histidine [cytosol] + Phosphate [cytosol]. L-histidine transport via ABC system (periplasm) (EC 3.6.3.21), encoded by (WP_088918501.1 and WP_088919415.1) or (WP_088917150.1 and WP_088917151.1 and WP_088917152.1 and WP_088917153.1).
- L-Homoserine [cytosol] + H+ [periplasm] -> H+ [cytosol] + L-Homoserine [periplasm]. L-homoserineserine efflux via proton symport, encoded by WP_088918449.1 or WP_088919191.1.
- 3-(3-hydroxy-phenyl)propionate [periplasm] + H+ [periplasm] <-> 3-(3-hydroxy-phenyl)propionate [cytosol] + H+ [cytosol]. 3-(3-hydroxyphenyl)propionate transport via proton symport, reversible (periplasm), encoded by WP_088919414.1.
- ATP [cytosol] + H2O [cytosol] + L-Isoleucine [periplasm] -> ADP [cytosol] + H+ [cytosol] + L-Isoleucine [cytosol] + Phosphate [cytosol]. L-isoleucine transport via ABC system (periplasm), encoded by (WP_088917150.1 and WP_088917151.1 and WP_088917152.1 and WP_088917153.1) or (WP_088917945.1 and WP_088918148.1 and WP_088919504.1 and WP_088921705.1 and WP_088922046.1) or (WP_088919501.1 and WP_088919502.1 and WP_088919924.1 and WP_088919926.1 and WP_088921388.1).
- H+ [cytosol] + Indole [cytosol] -> H+ [periplasm] + Indole [periplasm]. Indole transport via proton symport, irreversible (periplasm), encoded by WP_088921946.1 or (WP_088919121.1 and WP_088921946.1) or (WP_088916918.1 and WP_088919121.1 and WP_088921946.1).
- ATP [cytosol] + H2O [cytosol] + Isethionic acid [periplasm] -> ADP [cytosol] + H+ [cytosol] + Isethionic acid [cytosol] + Phosphate [cytosol]. Isethionate transport via ABC system (periplasm), encoded by (WP_088915793.1 and WP_088916000.1 and WP_088917795.1) or (WP_088918881.1 and WP_088918882.1 and WP_088921921.1).
- ATP [cytosol] + H2O [cytosol] + KDO(2)-lipid IV(A) [cytosol] -> ADP [cytosol] + H+ [cytosol] + Phosphate [cytosol] + KDO(2)-lipid IV(A) [periplasm]. KDO(2)-lipid IV A transport via ABC system (periplasm), encoded by WP_088919973.1 or WP_088922225.1.
- ATP [cytosol] + H2O [cytosol] + L-Leucine [periplasm] -> ADP [cytosol] + H+ [cytosol] + L-Leucine [cytosol] + Phosphate [cytosol]. L-leucine transport via ABC system (periplasm), encoded by (WP_088916813.1 and WP_088917945.1 and WP_088918148.1 and WP_088920340.1) or (WP_088917150.1 and WP_088917151.1 and WP_088917152.1 and WP_088917153.1) or (WP_088916813.1 and WP_088917945.1 and WP_088918148.1 and WP_088920340.1 and WP_088921705.1) or (WP_088917945.1 and WP_088918148.1 and WP_088919504.1 and WP_088921705.1 and WP_088922046.1) or (WP_088919501.1 and WP_088919502.1 and WP_088919924.1 and WP_088919926.1 and WP_088921388.1).